A KEGG organism pathway
Organism: Eurypyga helias (sunbittern) (Eukaryotes > Animals > Birds > other Neoaves)
The steps and any description are KEGG's general ones. This genome's genes are matched to them by orthology.

[Reactions]
- Maltose => D-Glucose. Maltose + H2O <=> 2 D-Glucose (R00028, EC 3.2.1.20). Catalysed by alpha-glucosidase: 104508800; lysosomal alpha-glucosidase: GAA (104509252); neutral alpha-glucosidase C: GANC (104515388).
- Sucrose => D-Glucose + D-Fructose. Sucrose + H2O <=> D-Fructose + D-Glucose (R00801, EC 3.2.1.20). Catalysed by alpha-glucosidase: 104508800; lysosomal alpha-glucosidase: GAA; neutral alpha-glucosidase C: GANC.

The pathway described above: Starch and sucrose metabolism - Eurypyga helias (sunbittern)
KEGG pathway ehs00500
Class: Metabolism > Carbohydrate metabolism

[Modules complete in this genome]
- Glycogen degradation, glycogen => glucose-6P (M00855)
